Inorganic Ion Transport and Metabolism in Alicyclobacillus acidoterrestris ATCC 49025
Subsystem of EMBL GEMs Alicyclobacillus acidoterrestris ATCC 49025, a genome-scale metabolic model of Alicyclobacillus acidoterrestris ATCC 49025. It holds 26 reactions and 17 genes.
The model file names no subsystems; reactions are grouped by the subsystem or pathway that their identifiers have in BiGG, VMH, KEGG or MetaCyc, so a group may be only a fragment of its pathway.

- Calcium [cytosol] + Sodium [periplasm] <-> Sodium [cytosol] + Calcium [periplasm]. Calcium / sodium antiporter (1:1), encoded by WP_021298240.1.
- Cadmium [periplasm] -> Cadmium [cytosol]. Cadmium (+2) transport in via permease (no H+), encoded by WP_021297331.1.
- H+ [cytosol] + 2 Chloride [periplasm] -> 2 Chloride [cytosol] + H+ [periplasm]. Chloride transport out via proton antiport (2:1) (periplasm), no gene assigned.
- Co2+ [periplasm] -> Co2+ [cytosol]. Cobalt transport in via permease (no H+), encoded by WP_021297331.1.
- 4 Cu+ + 4 H+ + O2 -> 4 Cu2+ + 2 H2O in the periplasm. Cuprous Oxidase (Cu+1) (EC 1.16.3), encoded by WP_021295315.1 or WP_021297034.1.
- Cu2+ [periplasm] -> Cu2+ [cytosol]. Copper transport in via permease (no H+), encoded by WP_021297331.1.
- Enterochelin + UDPglucose -> H+ + UDP + Enterobactin monoglycosylated in the cytosol. Glycosyl transferase, encoded by WP_031217979.1.
- UDPglucose + Enterobactin monoglycosylated -> H+ + UDP + Salmochelin-S4 in the cytosol. Glycosyl transferase, encoded by WP_031217979.1.
- Reduced FMN + Isethionic acid + O2 -> FMN + Glycolaldehyde + H+ + H2O + Sulfite in the cytosol. FMNH2-dependent monooxygenase (EC 1.14.14.5), encoded by WP_021296684.1.
- Reduced FMN + Methanesulfonate + O2 -> Formaldehyde + FMN + H+ + H2O + Sulfite in the cytosol. FMNH2-dependent monooxygenase (methanesulfonate) (EC 1.14.14.5), encoded by WP_021296684.1.
- Ethanesulfonate + Reduced FMN + O2 -> Acetaldehyde + FMN + H+ + H2O + Sulfite in the cytosol. FMNH2-dependent monooxygenase (ethanesulfonate), encoded by WP_021296684.1.
- Butanesulfonate + Reduced FMN + O2 -> Butanal + FMN + H+ + H2O + Sulfite in the cytosol. FMNH2-dependent monooxygenase (butanesulfonate) (EC 1.14.14.5), encoded by WP_021296684.1.
- Reduced FMN + O2 + Sulfoacetate -> FMN + Glyoxylate + H+ + H2O + Sulfite in the cytosol. FMNH2-dependent monooxygenase (sulfoacetate), encoded by WP_021296684.1.
- Fe2+ [periplasm] + H+ [periplasm] -> Fe2+ [cytosol] + H+ [cytosol]. Iron (II) transport in via proton symport (periplasm), encoded by WP_021298073.1.
- Fe2+ [periplasm] -> Fe2+ [cytosol]. Iron (+2) transport in via permease (no H+), encoded by WP_021297331.1.
- Enterochelin [periplasm] + H+ [periplasm] -> H+ [cytosol] + Enterochelin [extracellular space]. Enterochelin transport (secretion periplasm), no gene assigned.
- 4 Fe2+ + 4 H+ + O2 -> 4 Fe3+ + 2 H2O in the periplasm. Ferroxidase (EC 1.16.3.1), encoded by WP_021295315.1 or WP_021297034.1.
- Potassium [cytosol] + H+ [periplasm] -> H+ [cytosol] + Potassium [periplasm]. Potassium transport out via proton antiport (periplasm), encoded by WP_021297877.1 or WP_021298273.1.
- ATP [cytosol] + H2O [cytosol] + Magnesium [periplasm] -> ADP [cytosol] + H+ [cytosol] + Magnesium [cytosol] + Phosphate [cytosol]. Magnesium (Mg+2) ABC transporter (ubtake, periplasm) (EC 3.6.3.2), encoded by WP_021297329.1.
- Mn2+ [periplasm] -> Mn2+ [cytosol]. Manganese transport in via permease (no H+), encoded by WP_021297331.1.
- Sodium [cytosol] + H+ [periplasm] -> H+ [cytosol] + Sodium [periplasm]. Sodium transport out via proton antiport (cytoplasm to periplasm), encoded by WP_021295341.1 or WP_021297877.1 or WP_021298076.1 or WP_021298117.1 or WP_021298273.1.
- Ammonium [periplasm] <-> Ammonium [cytosol]. Ammonia reversible transport (periplasm), spontaneous (no gene).
- O2 [periplasm] <-> O2 [cytosol]. O2 transport via diffusion (periplasm), spontaneous (no gene).
- H+ [periplasm] + Salmochelin-S4 [periplasm] -> H+ [cytosol] + Salmochelin-S4 [extracellular space]. Salmochelin S4 transport secretion periplasm, no gene assigned.
- ATP [cytosol] + H2O [cytosol] + Sulfate [periplasm] -> ADP [cytosol] + H+ [cytosol] + Phosphate [cytosol] + Sulfate [cytosol]. Sulfate transport via ABC system (periplasm) (EC 3.6.3.25), encoded by WP_021296688.1 and WP_021296689.1 and WP_021296690.1 and WP_021296691.1.
- Zinc [periplasm] -> Zinc [cytosol]. Zinc transport in via permease (no H+), encoded by WP_021297331.1.